Organism: Streptococcus pseudoporcinus LQ 940-04. Proteins placed by automatic annotation (unreviewed entries).

Sub-pathway: sn-glycerol 3-phosphate from glycerol
Step 1 of 1: glycerol kinase (EC 2.7.1.30). Genes: glpK (STRPS_1361, G5K8K6)
  glycerol + ATP = sn-glycerol 3-phosphate + ADP + H(+) [RHEA:21644]

Pathway: glycerol degradation via glycerol kinase pathway (polyol metabolism) in Streptococcus pseudoporcinus LQ 940-04.
